Cell division > DNA replication > telomere replication > telomeric dsDNA-binding protein
Solanum lycopersicum, MapMan bin assignment (MapMan store resource 539)

Identifier: 13.1.5.3
Parent bin: Cell division > DNA replication > telomere replication

Genes assigned to this bin (10):
- LOC101245372 (uncharacterized LOC101245372)
- LOC101246932 (telomere repeat-binding protein 5)
- LOC101252503 (uncharacterized LOC101252503)
- LOC101255102 (telomere repeat-binding protein 5-like)
- LOC101255981 (telomere repeat-binding protein 3)
- LOC101268308 (uncharacterized LOC101268308)
- Solyc03g121990
- Solyc10g080300
- Solyc11g069850
- TBP1 (telomere binding protein)
